XMP biosynthesis via salvage pathway in Rheinheimera salexigens

Class: Purine metabolism. Proteins placed by automatic annotation (unreviewed entries).

Sub-pathway: XMP from xanthine
Step 1 of 1: xanthine phosphoribosyltransferase (EC 2.4.2.22); hypoxanthine phosphoribosyltransferase (EC 2.4.2.8). Genes: gpt (BI198_14310, A0A1E7Q8V0)
  XMP + diphosphate = xanthine + 5-phospho-alpha-D-ribose 1-diphosphate [RHEA:10800]
  GMP + diphosphate = guanine + 5-phospho-alpha-D-ribose 1-diphosphate [RHEA:25424]
  IMP + diphosphate = hypoxanthine + 5-phospho-alpha-D-ribose 1-diphosphate [RHEA:17973]
